A KEGG organism pathway
Organism: Ethanoligenens harbinense (Prokaryotes > Bacteria > Clostridia > Ethanoligenens)
Projected from a reference pathway through KEGG orthologs, so not all of it need apply to this organism.

[Interactions and regulation (reference wiring, genes placed by orthology)]
Key: -> activation, -| inhibition, => induced expression, =| repressed expression, --- binding, -+- dissociation, ..> indirect effect, -/- lost interaction, ... state change.
Ethha_1477 [luxS] is linked to R-THMF (relation type not given)
Ethha_0589 [nisR] => Ethha_0589 [nisR]

[Genes]
Ethha_1477: quorum-sensing autoinducer 2 (AI-2), LuxS [K07173; EC 4.4.1.21]
Ethha_0694: RNA chaperone Hfq [K03666]
Ethha_1320: anthranilate synthase component I [K01657; EC 4.1.3.27]
Ethha_1321: glutamine amidotransferase of anthranilate synthase [K01658; EC 4.1.3.27]
Ethha_0732: glutamate decarboxylase [K01580; EC 4.1.1.15]
Ethha_0559: hypothetical protein [K02055]
Ethha_0562: binding-protein-dependent transport systems inner membrane component [K02053]
Ethha_0561: binding-protein-dependent transport systems inner membrane component [K02054]
Ethha_0563: ABC transporter related protein [K02052]
Ethha_0637: riboflavin biosynthesis protein RibD [K11752; EC 3.5.4.26, 1.1.1.193]
Ethha_0205: extracellular solute-binding protein family 5 [K02035]
Ethha_2797: membrane protein insertase, YidC/Oxa1 family [K03217]
Ethha_2073: preprotein translocase, SecE subunit [K03073]
Ethha_2277: preprotein translocase, SecG subunit [K03075]
Ethha_0387: preprotein translocase, SecY subunit [K03076]
Ethha_1421: preprotein translocase, YajC subunit [K03210]
Ethha_2676: preprotein translocase, SecA subunit [K03070; EC 7.4.2.8]
Ethha_0321: signal recognition particle-docking protein FtsY [K03110]
Ethha_2070: signal recognition particle protein [K03106; EC 3.6.5.4]
Ethha_0717: sporulation transcriptional activator Spo0A [K07699]
Ethha_0589: two component transcriptional regulator, winged helix family [K20488]

[Compounds on the reference map, across all species]
Oxygen; Orthophosphate; Sulfate; Succinate semialdehyde; 4-Aminobutanoate; L-Noradrenaline; L-Adrenaline; L-Fucose; N-Butyryl-L-homoserine lactone; N-(3-Oxooctanoyl)homoserine lactone; N-Heptanoylhomoserine lactone; N-(3-Hydroxy-7-cis-tetradecenoyl)homoserine lactone; 2-Heptyl-3-hydroxy-quinolone; AI-2; 3',5'-Cyclic diGMP; CAI-1; N-Acyl-L-homoserine lactone; cis-11-Methyl-2-dodecenoic acid; 2-Heptyl-4(1H)-quinolone; N-(4-Coumaroyl)-L-homoserine lactone; (4S)-4-Hydroxy-5-phosphooxypentane-2,3-dione; N-(3-Hydroxybutanoyl)-L-homoserine lactone; N-Hexanoyl-L-homoserine lactone; N-(3-Oxohexanoyl)-L-homoserine lactone; N-Octanoyl-L-homoserine lactone; N-3-Hydroxyoctanoyl-L-homoserine lactone; N-3-Oxo-dodecanoyl-L-homoserine lactone; cis-2-Dodecenoic acid; AIP-1; CSP; CSP; Blp; SHP2; SHP3; cCF10; iCF10; cAD1; iAD1; ComX pheromone; PhrA pentapeptide; PhrC pentapeptide; PhrE pentapeptide; PhrF pentapeptide; PhrG pentapeptide; PhrH pentapeptide; PhrK pentapeptide; NprX peptide; PapR peptide; AIP-2; AIP-3; AIP-4; AgrD peptide; AgrD1 peptide; GBAP; R-THMF

Name of this pathway: Quorum sensing - Ethanoligenens harbinense
KEGG pathway eha02024
Class: Cellular Processes > Cellular community - prokaryotes

Quorum sensing (QS) is a regulatory system that allows bacteria to share information about cell density and adjust gene expression accordingly. All QS bacteria produce and release chemical signal molecules called autoinducers (AIs) that increase in concentration as a function of cell density. The most commonly studied AIs belong to one of the following three categories: acylated homoserine lactones, also referred to as AI-1, used by Gram-negative bacteria; peptide signals, used by Gram-positive bacteria; and AI-2, used by both Gram-negative and Gram-positive bacteria. QS can be divided into at least 4 steps: production of AIs by the bacterial cell; release of AIs, either actively or passively, into the surrounding environment; recognition of AIs by specific receptors; and leading to changes in gene regulation once they exceed a threshold concentration. The processes controlled by QS include virulence, competence, conjugation, antibiotic production, motility, sporulation, and biofilm formation.

[Related pathways]
Flagellar assembly
